Organism: Manihot esculenta
Source: PlantRegMap
Method: promoter motif matches that lie in conserved elements or pass the FunTFBS conservation filter

Targets with a functional binding site (FunTFBS) (579):
Manes.01G008000, Manes.01G012500, Manes.01G013900, Manes.01G021300, Manes.01G031500, Manes.01G043800, Manes.01G044600, Manes.01G044800, Manes.01G046600, Manes.01G050900, Manes.01G051400, Manes.01G051600, Manes.01G053500, Manes.01G061600, Manes.01G071600, Manes.01G074700, Manes.01G082500, Manes.01G089700, Manes.01G097100, Manes.01G103800, Manes.01G111800, Manes.01G112500, Manes.01G113200, Manes.01G113400, Manes.01G116800,
Manes.01G154900, Manes.01G157600, Manes.01G158500, Manes.01G161700, Manes.01G163300, Manes.01G165100, Manes.01G169900, Manes.01G178100, Manes.01G179500, Manes.01G188500, Manes.01G192100, Manes.01G192500, Manes.01G193700, Manes.01G194300, Manes.01G212300, Manes.01G218500, Manes.01G224300, Manes.01G226800, Manes.01G227300, Manes.01G232400, Manes.01G234200, Manes.01G239000, Manes.01G244400, Manes.01G249900, Manes.01G256600,
Manes.01G259500, Manes.01G261000, Manes.01G264100, Manes.01G265000, Manes.01G268800, Manes.01G270300, Manes.01G270400, Manes.01G271600, Manes.01G273000, Manes.02G000400, Manes.02G006100, Manes.02G011000, Manes.02G015100, Manes.02G018200, Manes.02G045500, Manes.02G057800, Manes.02G058600, Manes.02G070800, Manes.02G076000, Manes.02G079000, Manes.02G084400, Manes.02G085300, Manes.02G095300, Manes.02G104500, Manes.02G107400,
Manes.02G113100, Manes.02G117600, Manes.02G117700, Manes.02G138500, Manes.02G163800, Manes.02G164800, Manes.02G172400, Manes.02G178100, Manes.02G180300, Manes.02G184100, Manes.02G190300, Manes.02G193500, Manes.02G193800, Manes.02G203100, Manes.03G018700, Manes.03G026100, Manes.03G027000, Manes.03G029600, Manes.03G035400, Manes.03G042600, Manes.03G050300, Manes.03G055400, Manes.03G058500, Manes.03G063700, Manes.03G066900,
Manes.03G070100, Manes.03G072600, Manes.03G075500, Manes.03G081600, Manes.03G085400, Manes.03G090100, Manes.03G093000, Manes.03G097400, Manes.03G098400, Manes.03G116600, Manes.03G131200, Manes.03G131900, Manes.03G136600, Manes.03G139900, Manes.03G141100, Manes.03G146500, Manes.03G158300, Manes.03G169500, Manes.03G180800, Manes.03G188100, Manes.03G195800, Manes.03G197500, Manes.03G200800, Manes.03G211200, Manes.04G003100,
Manes.04G004900, Manes.04G010700, Manes.04G013400, Manes.04G023400, Manes.04G025500, Manes.04G026400, Manes.04G028000, Manes.04G063500, Manes.04G073300, Manes.04G076900, Manes.04G078500, Manes.04G084900, Manes.04G092700, Manes.04G101300, Manes.04G101400, Manes.04G110500, Manes.04G123500, Manes.04G124700, Manes.04G128100, Manes.04G131500, Manes.04G137800, Manes.04G137900, Manes.04G152700, Manes.04G156200, Manes.04G159200,
Manes.04G163600, Manes.05G002900, Manes.05G004900, Manes.05G024200, Manes.05G028500, Manes.05G035600, Manes.05G035700, Manes.05G040800, Manes.05G043100, Manes.05G044200, Manes.05G046800, Manes.05G048000, Manes.05G059100, Manes.05G059400, Manes.05G077100, Manes.05G082200, Manes.05G105100, Manes.05G107400, Manes.05G117000, Manes.05G117100, Manes.05G127300, Manes.05G130000, Manes.05G130400, Manes.05G134300, Manes.05G134700,
Manes.05G143400, Manes.05G145000, Manes.05G147300, Manes.05G149600, Manes.05G158700, Manes.05G161100, Manes.05G170900, Manes.05G171800, Manes.05G175800, Manes.05G176800, Manes.05G187000, Manes.05G188700, Manes.05G193600, Manes.05G198100, Manes.06G009900, Manes.06G039700, Manes.06G041700, Manes.06G047300, Manes.06G048000, Manes.06G064500, Manes.06G068700, Manes.06G070200, Manes.06G074600, Manes.06G076500, Manes.06G078600,
Manes.06G079600, Manes.06G079900, Manes.06G090900, Manes.06G095700, Manes.06G096000, Manes.06G099800, Manes.06G111700, Manes.06G112600, Manes.06G118300, Manes.06G120100, Manes.06G121300, Manes.06G123700, Manes.06G126300, Manes.06G129200, Manes.06G135900, Manes.06G144300, Manes.06G155900, Manes.06G162100, Manes.06G163400, Manes.06G164900, Manes.06G177200, Manes.07G004500, Manes.07G010600, Manes.07G013000, Manes.07G015000,
Manes.07G024900, Manes.07G032600, Manes.07G054000, Manes.07G055600, Manes.07G061700, Manes.07G071500, Manes.07G076100, Manes.07G090700, Manes.07G097400, Manes.07G102200, Manes.07G113300, Manes.07G114600, Manes.07G119600, Manes.07G120500, Manes.07G130100, Manes.07G131900, Manes.07G133500, Manes.07G137700, Manes.08G006400, Manes.08G014500, Manes.08G020400, Manes.08G028900, Manes.08G031700, Manes.08G031800, Manes.08G039400,
Manes.08G039700, Manes.08G044100, Manes.08G051300, Manes.08G054900, Manes.08G079000, Manes.08G081800, Manes.08G082600, Manes.08G083200, Manes.08G086100, Manes.08G102200, Manes.08G104700, Manes.08G109700, Manes.08G120400, Manes.08G121900, Manes.08G129200, Manes.08G137200, Manes.08G141000, Manes.08G160800, Manes.08G164100, Manes.08G166600, Manes.08G174400, Manes.09G009600, Manes.09G020900, Manes.09G026600, Manes.09G031300,
Manes.09G036000, Manes.09G037200, Manes.09G038600, Manes.09G048400, Manes.09G054800, Manes.09G056500, Manes.09G059300, Manes.09G059900, Manes.09G071800, Manes.09G074600, Manes.09G080000, Manes.09G090600, Manes.09G090700, Manes.09G105200, Manes.09G109000, Manes.09G114600, Manes.09G117100, Manes.09G121800, Manes.09G137400, Manes.09G140700, Manes.09G141200, Manes.09G143100, Manes.09G146900, Manes.09G148200, Manes.09G149800,
Manes.09G151900, Manes.09G161100, Manes.09G161700, Manes.09G175200, Manes.10G008200, Manes.10G010300, Manes.10G017000, Manes.10G019400, Manes.10G042600, Manes.10G050100, Manes.10G050700, Manes.10G062700, Manes.10G064200, Manes.10G073400, Manes.10G080900, Manes.10G084300, Manes.10G086500, Manes.10G101200, Manes.10G108800, Manes.10G109900, Manes.10G119400, Manes.10G119500, Manes.10G121000, Manes.10G125400, Manes.10G131700,
Manes.10G132900, Manes.10G134000, Manes.10G151100, Manes.10G152500, Manes.11G000300, Manes.11G002300, Manes.11G004500, Manes.11G005500, Manes.11G006900, Manes.11G015300, Manes.11G022900, Manes.11G028100, Manes.11G031900, Manes.11G033300, Manes.11G033400, Manes.11G034300, Manes.11G034900, Manes.11G061800, Manes.11G066700, Manes.11G071300, Manes.11G078400, Manes.11G079700, Manes.11G081700, Manes.11G114700, Manes.11G140300,
Manes.11G140500, Manes.11G143400, Manes.11G143800, Manes.11G155100, Manes.11G157100, Manes.11G159500, Manes.11G162100, Manes.11G162800, Manes.12G007600, Manes.12G008400, Manes.12G009000, Manes.12G009300, Manes.12G016200, Manes.12G020600, Manes.12G020800, Manes.12G028000, Manes.12G033800, Manes.12G036700, Manes.12G041000, Manes.12G044400, Manes.12G044500, Manes.12G045400, Manes.12G048300, Manes.12G059100, Manes.12G060500,
Manes.12G062700, Manes.12G066300, Manes.12G080800, Manes.12G086500, Manes.12G093400, Manes.12G096400, Manes.12G098600, Manes.12G103500, Manes.12G110600, Manes.12G117700, Manes.12G119100, Manes.12G129700, Manes.12G130300, Manes.12G137200, Manes.12G142200, Manes.12G149900, Manes.12G152600, Manes.12G153900, Manes.12G155700, Manes.13G004500, Manes.13G007200, Manes.13G009100, Manes.13G010700, Manes.13G014300, Manes.13G014400,
Manes.13G019700, Manes.13G020400, Manes.13G021400, Manes.13G029400, Manes.13G035400, Manes.13G041000, Manes.13G043600, Manes.13G045100, Manes.13G047200, Manes.13G049200, Manes.13G049500, Manes.13G052000, Manes.13G054800, Manes.13G060400, Manes.13G071800, Manes.13G089100, Manes.13G094200, Manes.13G096500, Manes.13G103000, Manes.13G108900, Manes.13G112800, Manes.13G113400, Manes.13G116400, Manes.13G116500, Manes.13G120300,
Manes.13G123300, Manes.14G000600, Manes.14G001100, Manes.14G001200, Manes.14G003600, Manes.14G006600, Manes.14G016100, Manes.14G023500, Manes.14G033600, Manes.14G047400, Manes.14G047600, Manes.14G050400, Manes.14G050500, Manes.14G058900, Manes.14G059100, Manes.14G070900, Manes.14G072000, Manes.14G090100, Manes.14G090200, Manes.14G111200, Manes.14G114100, Manes.14G116700, Manes.14G140100, Manes.14G141700, Manes.14G141900,
Manes.14G143300, Manes.14G153700, Manes.14G164100, Manes.14G170200, Manes.14G171200, Manes.14G174200, Manes.15G001000, Manes.15G011100, Manes.15G016900, Manes.15G019800, Manes.15G025100, Manes.15G035200, Manes.15G035800, Manes.15G037100, Manes.15G046200, Manes.15G075900, Manes.15G081400, Manes.15G091000, Manes.15G099700, Manes.15G103000, Manes.15G117700, Manes.15G120000, Manes.15G124900, Manes.15G127600, Manes.15G141700,
Manes.15G142300, Manes.15G150600, Manes.15G158900, Manes.15G162700, Manes.15G168200, Manes.15G177600, Manes.15G182700, Manes.15G186000, Manes.15G187400, Manes.15G191800, Manes.16G010300, Manes.16G024000, Manes.16G025600, Manes.16G027700, Manes.16G028100, Manes.16G030100, Manes.16G030500, Manes.16G034400, Manes.16G035200, Manes.16G042000, Manes.16G042100, Manes.16G042300, Manes.16G045000, Manes.16G046900, Manes.16G048400,
Manes.16G049200, Manes.16G060000, Manes.16G061600, Manes.16G087800, Manes.16G091800, Manes.16G093200, Manes.16G101100, Manes.16G102900, Manes.16G104800, Manes.16G115300, Manes.16G115900, Manes.16G116700, Manes.16G127100, Manes.16G128700, Manes.16G131900, Manes.17G001200, Manes.17G010000, Manes.17G012200, Manes.17G013900, Manes.17G015900, Manes.17G024300, Manes.17G029000, Manes.17G032900, Manes.17G035100, Manes.17G036900,
Manes.17G042000, Manes.17G043600, Manes.17G043700, Manes.17G048400, Manes.17G048800, Manes.17G052800, Manes.17G070700, Manes.17G071800, Manes.17G076800, Manes.17G087300, Manes.17G089100, Manes.17G093500, Manes.17G100500, Manes.17G113100, Manes.17G119200, Manes.17G123100, Manes.18G013800, Manes.18G014600, Manes.18G023800, Manes.18G027000, Manes.18G033000, Manes.18G036600, Manes.18G039600, Manes.18G040600, Manes.18G042600,
Manes.18G047400, Manes.18G048200, Manes.18G053700, Manes.18G058300, Manes.18G058400, Manes.18G065300, Manes.18G069600, Manes.18G074500, Manes.18G081900, Manes.18G082000, Manes.18G089200, Manes.18G098000, Manes.18G118500, Manes.18G118900, Manes.18G119900, Manes.18G124500, Manes.18G127700, Manes.18G142500, Manes.S000500, Manes.S002100, Manes.S008400, Manes.S017200, Manes.S022900, Manes.S038500, Manes.S044600,
Manes.S046100, Manes.S046600, Manes.S071500, Manes.S093200

Targets with a motif in a conserved element (1126):
Manes.06G022300 Manes.04G003400 Manes.05G014700 Manes.10G041100 Manes.12G006900 Manes.17G055100 Manes.07G069600 Manes.S010700 Manes.17G101400 Manes.13G132200 Manes.12G016500 Manes.03G109500 Manes.05G115000 Manes.02G128000 Manes.10G115400 Manes.05G128600 Manes.15G034600 Manes.02G108400 Manes.12G078800 Manes.06G111900 Manes.13G050100 Manes.14G126300 Manes.08G127000 Manes.05G188400 Manes.01G162800
Manes.04G090400 Manes.06G168800 Manes.14G056300 Manes.08G019800 Manes.05G152700 Manes.15G127200 Manes.05G090400 Manes.18G075800 Manes.18G087500 Manes.16G007700 Manes.04G058300 Manes.14G010800 Manes.02G016400 Manes.S089900 Manes.15G131100 Manes.11G120400 Manes.04G068600 Manes.08G007000 Manes.17G114100 Manes.17G085700 Manes.18G015300 Manes.10G037500 Manes.06G047500 Manes.11G090400 Manes.09G016600
Manes.03G187100 Manes.17G058900 Manes.04G015600 Manes.01G053700 Manes.04G090700 Manes.14G002600 Manes.14G006700 Manes.02G102800 Manes.01G039400 Manes.02G056000 Manes.15G050800 Manes.S020100 Manes.10G127600 Manes.S072900 Manes.02G096300 Manes.01G054300 Manes.08G079100 Manes.17G121900 Manes.13G068200 Manes.14G032000 Manes.10G131100 Manes.S004600 Manes.18G093600 Manes.02G031400 Manes.08G001900
Manes.15G186900 Manes.13G010100 Manes.04G066000 Manes.05G022000 Manes.14G052500 Manes.16G094900 Manes.01G141600 Manes.13G121100 Manes.06G086100 Manes.06G135700 Manes.01G024400 Manes.11G072500 Manes.08G059300 Manes.07G035300 Manes.03G129100 Manes.02G046300 Manes.06G031800 Manes.11G016000 Manes.18G003600 Manes.09G063000 Manes.05G137900 Manes.18G009200 Manes.03G102100 Manes.14G032100 Manes.01G100600
Manes.16G020700 Manes.01G180900 Manes.06G141500 Manes.14G071700 Manes.10G105000 Manes.09G162800 Manes.01G231300 Manes.03G148600 Manes.14G089900 Manes.18G005900 Manes.01G039200 Manes.05G019600 Manes.02G218400 Manes.11G148900 Manes.01G045500 Manes.03G041500 Manes.02G177800 Manes.14G077600 Manes.12G148400 Manes.14G102100 Manes.05G152000 Manes.14G134200 Manes.10G100700 Manes.03G021800 Manes.07G110100
Manes.08G029500 Manes.11G152400 Manes.01G195300 Manes.04G091800 Manes.01G168600 Manes.03G133800 Manes.14G012400 Manes.09G079300 Manes.04G061200 Manes.01G027500 Manes.10G101100 Manes.07G072500 Manes.08G161900 Manes.02G168400 Manes.15G182500 Manes.12G082400 Manes.16G049300 Manes.04G057200 Manes.09G147300 Manes.12G083000 Manes.17G071700 Manes.14G029100 Manes.03G189700 Manes.07G116500 Manes.07G003400
Manes.06G044700 Manes.02G016600 Manes.14G151300 Manes.16G082300 Manes.11G126600 Manes.11G123800 Manes.13G115100 Manes.14G168600 Manes.14G028200 Manes.01G208100 Manes.13G067300 Manes.07G053500 Manes.06G150200 Manes.01G084500 Manes.03G101300 Manes.11G131800 Manes.03G030600 Manes.18G017400 Manes.03G152800 Manes.08G059400 Manes.05G157700 Manes.01G172600 Manes.07G113700 Manes.15G069000 Manes.10G083900
Manes.09G166100 Manes.18G075100 Manes.06G173800 Manes.13G023100 Manes.18G080000 Manes.14G003700 Manes.04G061900 Manes.18G028200 Manes.14G043200 Manes.15G076600 Manes.02G127500 Manes.07G133000 Manes.05G025800 Manes.14G157400 Manes.08G151700 Manes.03G130900 Manes.12G039600 Manes.18G036700 Manes.02G074100 Manes.07G005800 Manes.08G002600 Manes.10G000400 Manes.07G076800 Manes.06G086000 Manes.01G174400
Manes.13G066200 Manes.14G073700 Manes.09G018900 Manes.05G061600 Manes.13G144400 Manes.12G026700 Manes.05G003300 Manes.03G177200 Manes.15G026800 Manes.12G087700 Manes.09G040900 Manes.15G074500 Manes.01G253500 Manes.S087600 Manes.12G155600 Manes.06G089800 Manes.14G106200 Manes.05G012000 Manes.08G069900 Manes.12G039800 Manes.11G027800 Manes.16G136800 Manes.11G150800 Manes.15G112900 Manes.11G115100
Manes.04G026700 Manes.18G113500 Manes.11G015600 Manes.06G047100 Manes.17G045800 Manes.05G183000 Manes.18G078500 Manes.14G092200 Manes.12G097600 Manes.05G136400 Manes.16G115600 Manes.10G087700 Manes.01G026600 Manes.14G162200 Manes.15G031500 Manes.S092600 Manes.02G166000 Manes.01G174200 Manes.18G022800 Manes.15G095500 Manes.13G124700 Manes.13G149900 Manes.13G132100 Manes.15G084700 Manes.14G019300
Manes.01G265400 Manes.02G148200 Manes.02G005200 Manes.14G110200 Manes.14G138900 Manes.11G075200 Manes.03G062000 Manes.05G101000 Manes.03G178100 Manes.08G119600 Manes.01G025900 Manes.16G064900 Manes.08G119100 Manes.03G071200 Manes.11G030700 Manes.08G007400 Manes.15G161800 Manes.07G073400 Manes.15G063200 Manes.09G137900 Manes.02G149300 Manes.04G145700 Manes.02G105000 Manes.07G119400 Manes.11G081000
Manes.15G041300 Manes.01G010700 Manes.03G156300 Manes.16G064700 Manes.02G158700 Manes.18G095000 Manes.09G031700 Manes.07G122100 Manes.01G224800 Manes.05G188500 Manes.05G177700 Manes.07G109300 Manes.05G053900 Manes.17G015800 Manes.05G069100 Manes.16G069800 Manes.03G058700 Manes.14G099900 Manes.14G030600 Manes.08G110500 Manes.09G133400 Manes.15G067000 Manes.05G090500 Manes.05G016300 Manes.18G077100
Manes.04G035600 Manes.02G001700 Manes.02G155000 Manes.08G018900 Manes.S084900 Manes.10G145300 Manes.14G019400 Manes.18G017500 Manes.18G038000 Manes.11G019200 Manes.14G129500 Manes.18G008400 Manes.07G054400 Manes.05G164300 Manes.18G144900 Manes.18G012400 Manes.03G039000 Manes.14G069900 Manes.05G104400 Manes.14G158000 Manes.05G029400 Manes.10G034900 Manes.07G009200 Manes.18G041900 Manes.06G115300
Manes.15G014200 Manes.04G158000 Manes.11G101400 Manes.04G093900 Manes.08G140600 Manes.18G064900 Manes.17G112800 Manes.08G149700 Manes.07G133400 Manes.17G027800 Manes.18G097900 Manes.18G001500 Manes.05G184000 Manes.16G034500 Manes.05G021900 Manes.10G049100 Manes.13G112300 Manes.06G015900 Manes.11G108400 Manes.16G116600 Manes.13G067200 Manes.08G002400 Manes.S049000 Manes.17G024700 Manes.04G117200
Manes.02G035400 Manes.04G076400 Manes.03G109300 Manes.08G129400 Manes.12G052800 Manes.14G017400 Manes.04G071300 Manes.02G041700 Manes.03G100500 Manes.04G034200 Manes.03G031900 Manes.09G089100 Manes.08G023300 Manes.01G244300 Manes.04G073800 Manes.05G140900 Manes.14G070200 Manes.01G052100 Manes.18G070300 Manes.05G194000 Manes.09G160200 Manes.15G166800 Manes.07G122700 Manes.11G142400 Manes.11G026000
Manes.17G062400 Manes.01G217200 Manes.06G146300 Manes.12G110800 Manes.11G005700 Manes.15G113900 Manes.05G154100 Manes.05G099400 Manes.05G044700 Manes.10G004000 Manes.10G136100 Manes.08G145800 Manes.15G048600 Manes.13G020100 Manes.09G127500 Manes.08G096200 Manes.18G085500 Manes.05G148000 Manes.04G090500 Manes.06G162700 Manes.02G089100 Manes.14G073000 Manes.04G083200 Manes.18G002800 Manes.S087300
Manes.18G046200 Manes.02G175000 Manes.05G014500 Manes.03G156400 Manes.03G076400 Manes.06G122800 Manes.05G137000 Manes.14G005000 Manes.01G056200 Manes.15G163200 Manes.05G001400 Manes.08G058200 Manes.01G174700 Manes.14G072200 Manes.12G151100 Manes.09G160400 Manes.13G114100 Manes.16G120800 Manes.S022500 Manes.18G042000 Manes.07G034900 Manes.11G152500 Manes.09G184600 Manes.01G238500 Manes.18G045900
Manes.01G072100 Manes.14G124200 Manes.08G115900 Manes.10G036200 Manes.11G150200 Manes.13G151700 Manes.06G085400 Manes.13G020000 Manes.12G018500 Manes.01G082600 Manes.05G064900 Manes.15G147700 Manes.16G023800 Manes.12G076500 Manes.09G068600 Manes.18G066900 Manes.06G102300 Manes.16G094800 Manes.03G156200 Manes.09G126600 Manes.08G032500 Manes.01G028300 Manes.09G058800 Manes.15G150400 Manes.14G129000
Manes.13G003300 Manes.08G156700 Manes.18G013200 Manes.13G127800 Manes.01G197300 Manes.01G112200 Manes.13G141400 Manes.07G130900 Manes.15G171800 Manes.01G231000 Manes.13G043300 Manes.12G158200 Manes.02G062200 Manes.03G074600 Manes.13G036500 Manes.12G158300 Manes.12G017000 Manes.09G142800 Manes.01G141500 Manes.05G020000 Manes.11G041400 Manes.09G046800 Manes.13G115000 Manes.12G115900 Manes.18G074700
Manes.05G039300 Manes.17G113800 Manes.17G102200 Manes.05G006300 Manes.02G040900 Manes.09G049200 Manes.06G082200 Manes.S013900 Manes.12G116700 Manes.03G183300 Manes.05G165900 Manes.03G039300 Manes.05G033400 Manes.05G048200 Manes.13G040400 Manes.09G008900 Manes.05G188900 Manes.15G160600 Manes.14G116000 Manes.02G052100 Manes.05G085200 Manes.05G054700 Manes.01G243300 Manes.03G173400 Manes.01G054100
Manes.08G082200 Manes.01G157700 Manes.01G182300 Manes.07G020000 Manes.09G100000 Manes.16G091700 Manes.02G010800 Manes.01G254600 Manes.01G246500 Manes.14G153000 Manes.14G060100 Manes.11G006200 Manes.13G044800 Manes.18G055200 Manes.02G149000 Manes.01G142600 Manes.05G017600 Manes.01G162200 Manes.02G167200 Manes.06G025500 Manes.02G158400 Manes.10G052900 Manes.01G004300 Manes.01G262300 Manes.13G040500
Manes.03G078700 Manes.12G113700 Manes.16G004500 Manes.14G128200 Manes.06G037900 Manes.02G125800 Manes.11G052200 Manes.07G135800 Manes.10G067100 Manes.18G049800 Manes.10G008900 Manes.03G179600 Manes.16G118400 Manes.12G113800 Manes.12G135600 Manes.16G052100 Manes.08G127500 Manes.11G155800 Manes.05G039000 Manes.05G078300 Manes.09G005500 Manes.09G069000 Manes.10G045800 Manes.07G017600 Manes.01G264700
Manes.08G121200 Manes.18G081400 Manes.01G084300 Manes.05G170100 Manes.01G119900 Manes.02G111800 Manes.05G004700 Manes.05G117600 Manes.01G058600 Manes.14G066400 Manes.03G121500 Manes.02G037800 Manes.01G122900 Manes.01G135400 Manes.09G174700 Manes.01G047000 Manes.18G034500 Manes.08G056000 Manes.09G100200 Manes.14G096700 Manes.02G145800 Manes.06G038600 Manes.18G141700 Manes.11G025200 Manes.17G108600
Manes.09G067800 Manes.06G167600 Manes.09G063800 Manes.09G082100 Manes.06G035500 Manes.18G090800 Manes.17G038000 Manes.12G039000 Manes.09G181000 Manes.01G263400 Manes.07G117000 Manes.17G112100 Manes.08G147500 Manes.17G076500 Manes.06G154200 Manes.15G050300 Manes.S092400 Manes.06G025200 Manes.08G162500 Manes.02G085200 Manes.13G086300 Manes.12G069200 Manes.03G134400 Manes.03G159300 Manes.05G143900
Manes.05G176700 Manes.18G104300 Manes.10G151000 Manes.01G179000 Manes.12G151600 Manes.08G002500 Manes.04G023900 Manes.10G089500 Manes.05G120200 Manes.10G089600 Manes.06G080300 Manes.01G186600 Manes.09G119100 Manes.06G155200 Manes.S034000 Manes.09G179000 Manes.18G006200 Manes.13G005300 Manes.S103700 Manes.08G087100 Manes.04G140100 Manes.10G144600 Manes.16G107000 Manes.10G030200 Manes.08G012100
Manes.01G106900 Manes.05G123400 Manes.04G088000 Manes.05G081700 Manes.06G070900 Manes.12G078900 Manes.01G262500 Manes.12G022000 Manes.09G009500 Manes.15G120700 Manes.03G028000 Manes.02G201100 Manes.04G085200 Manes.11G069400 Manes.13G005800 Manes.13G022900 Manes.02G101200 Manes.11G143100 Manes.01G156700 Manes.09G182800 Manes.05G146600 Manes.07G140500 Manes.04G083100 Manes.06G002700 Manes.16G023400
Manes.15G034800 Manes.02G120200 Manes.07G133700 Manes.09G064900 Manes.17G024900 Manes.07G128500 Manes.05G093600 Manes.04G159000 Manes.09G065700 Manes.04G113000 Manes.12G092700 Manes.17G105600 Manes.15G002900 Manes.11G162000 Manes.09G021000 Manes.15G099000 Manes.17G013200 Manes.05G043800 Manes.12G047400 Manes.04G152800 Manes.05G195100 Manes.03G072500 Manes.12G110300 Manes.08G087000 Manes.03G055700
Manes.05G033100 Manes.08G168100 Manes.05G054000 Manes.S050700 Manes.15G050200 Manes.10G101600 Manes.01G044200 Manes.16G087600 Manes.16G071700 Manes.16G113200 Manes.01G003000 Manes.16G042600 Manes.08G008700 Manes.18G027200 Manes.09G185000 Manes.04G101600 Manes.14G078700 Manes.16G036300 Manes.01G076300 Manes.07G015800 Manes.08G172200 Manes.01G239500 Manes.05G164100 Manes.05G008300 Manes.10G132100
Manes.10G067800 Manes.08G154100 Manes.18G114100 Manes.09G135400 Manes.03G132000 Manes.02G111000 Manes.07G004400 Manes.05G091400 Manes.14G102800 Manes.03G048200 Manes.14G058200 Manes.10G100500 Manes.02G135000 Manes.02G133200 Manes.10G090500 Manes.03G024500 Manes.09G056700 Manes.10G016100 Manes.04G056100 Manes.06G134400 Manes.18G041500 Manes.17G010200 Manes.03G013900 Manes.10G074400 Manes.06G111000
Manes.13G033000 Manes.08G123800 Manes.14G145100 Manes.05G094000 Manes.11G038600 Manes.01G224700 Manes.18G099000 Manes.05G011100 Manes.11G148200 Manes.17G081700 Manes.14G002300 Manes.08G105900 Manes.S071400 Manes.01G242100 Manes.06G096100 Manes.04G000100 Manes.18G095600 Manes.04G024100 Manes.04G051200 Manes.09G033600 Manes.12G051000 Manes.15G013900 Manes.07G092300 Manes.05G086100 Manes.01G176200
Manes.10G076300 Manes.14G113500 Manes.01G269400 Manes.08G091700 Manes.15G130300 Manes.04G002900 Manes.02G002400 Manes.04G142400 Manes.04G029500 Manes.13G145400 Manes.03G123500 Manes.09G167500 Manes.03G177100 Manes.06G082600 Manes.09G112800 Manes.08G030400 Manes.07G044500 Manes.05G040100 Manes.14G166800 Manes.09G116500 Manes.12G127500 Manes.04G082300 Manes.15G018900 Manes.18G038600 Manes.03G162800
Manes.09G141600 Manes.09G090000 Manes.13G094100 Manes.02G036300 Manes.18G097200 Manes.S046300 Manes.01G081600 Manes.03G179300 Manes.06G104500 Manes.08G159100 Manes.08G049000 Manes.03G110500 Manes.03G014600 Manes.14G016400 Manes.07G121900 Manes.01G035800 Manes.02G198400 Manes.01G267600 Manes.04G002700 Manes.09G006100 Manes.02G088200 Manes.02G226500 Manes.18G070200 Manes.04G076500 Manes.15G035500
Manes.05G134400 Manes.08G030500 Manes.07G018100 Manes.15G092200 Manes.13G151600 Manes.16G069300 Manes.01G204400 Manes.15G172600 Manes.04G143800 Manes.06G030900 Manes.04G031500 Manes.11G079400 Manes.05G080400 Manes.01G178900 Manes.06G112900 Manes.11G044800 Manes.10G078700 Manes.03G058900 Manes.09G167600 Manes.17G016000 Manes.05G026700 Manes.11G017800 Manes.10G141300 Manes.03G174900 Manes.05G043700
Manes.03G028900 Manes.01G147000 Manes.13G097000 Manes.10G050900 Manes.01G267100 Manes.16G111300 Manes.14G114800 Manes.03G110800 Manes.13G049400 Manes.07G124500 Manes.13G142400 Manes.12G137700 Manes.11G012000 Manes.04G131000 Manes.14G139300 Manes.15G133800 Manes.01G239400 Manes.01G221100 Manes.02G005600 Manes.12G023000 Manes.01G195700 Manes.18G123600 Manes.S092500 Manes.08G156300 Manes.16G038300
Manes.14G096200 Manes.03G026700 Manes.14G040200 Manes.06G001600 Manes.08G026000 Manes.07G098000 Manes.02G178400 Manes.16G126300 Manes.01G153400 Manes.18G103400 Manes.09G064000 Manes.02G191900 Manes.05G064300 Manes.08G079200 Manes.11G049800 Manes.16G133900 Manes.13G026900 Manes.11G121500 Manes.13G046000 Manes.05G203200 Manes.05G055600 Manes.11G120300 Manes.18G117000 Manes.13G065700 Manes.17G076200
Manes.07G099300 Manes.09G142200 Manes.16G128900 Manes.06G081200 Manes.07G051200 Manes.06G109800 Manes.09G063900 Manes.13G049300 Manes.08G044900 Manes.07G093700 Manes.14G016500 Manes.05G060500 Manes.17G056800 Manes.01G176000 Manes.02G032300 Manes.15G152300 Manes.05G144100 Manes.01G224900 Manes.08G007500 Manes.S036900 Manes.01G201700 Manes.01G262200 Manes.08G030800 Manes.06G133400 Manes.06G138200
Manes.15G027800 Manes.11G098500 Manes.09G150500 Manes.05G082600 Manes.05G003600 Manes.02G225900 Manes.11G164700 Manes.01G191300 Manes.09G018100 Manes.07G135200 Manes.01G242300 Manes.04G022900 Manes.18G114300 Manes.07G064500 Manes.18G060100 Manes.02G202800 Manes.09G037100 Manes.11G152100 Manes.13G042800 Manes.03G081800 Manes.06G044600 Manes.11G142500 Manes.05G190600 Manes.03G132300 Manes.09G124800
Manes.04G106400 Manes.06G117500 Manes.07G085800 Manes.03G066500 Manes.05G018300 Manes.15G023000 Manes.06G065100 Manes.10G091100 Manes.18G029500 Manes.15G164100 Manes.14G077200 Manes.18G026900 Manes.06G069700 Manes.01G117500 Manes.16G098700 Manes.05G168700 Manes.13G015500 Manes.08G030900 Manes.13G089900 Manes.12G052200 Manes.15G145900 Manes.S073300 Manes.03G050800 Manes.06G055600 Manes.02G168300
Manes.14G106500 Manes.09G189100 Manes.13G115700 Manes.11G160600 Manes.07G051700 Manes.09G110000 Manes.10G130800 Manes.09G073300 Manes.10G020400 Manes.13G150500 Manes.07G037500 Manes.02G197600 Manes.17G118100 Manes.18G099600 Manes.14G098000 Manes.12G110100 Manes.05G015000 Manes.05G094300 Manes.14G043600 Manes.11G065200 Manes.14G051500 Manes.07G127000 Manes.04G011400 Manes.02G002300 Manes.16G057700
Manes.07G094400 Manes.04G006600 Manes.05G177900 Manes.12G023600 Manes.02G120800 Manes.04G075500 Manes.08G046100 Manes.05G191200 Manes.01G171800 Manes.05G106400 Manes.17G104800 Manes.04G012600 Manes.11G002200 Manes.07G106300 Manes.11G138300 Manes.05G133600 Manes.04G008400 Manes.08G040400 Manes.03G065400 Manes.04G101100 Manes.04G064200 Manes.16G132000 Manes.05G107900 Manes.17G120300 Manes.S069400
Manes.06G028600 Manes.11G018500 Manes.12G021800 Manes.05G044600 Manes.06G031000 Manes.16G105100 Manes.02G032500 Manes.10G121700 Manes.13G153900 Manes.10G095600 Manes.05G129000 Manes.05G054100 Manes.14G056200 Manes.07G067800 Manes.06G006300 Manes.11G088700 Manes.12G106900 Manes.08G024100 Manes.01G129100 Manes.02G117500 Manes.07G133900 Manes.08G034700 Manes.05G108900 Manes.10G086600 Manes.18G091300
Manes.18G075200 Manes.10G039500 Manes.S020800 Manes.04G143200 Manes.05G137100 Manes.14G089300 Manes.14G046400 Manes.09G101100 Manes.15G154000 Manes.09G145600 Manes.18G006600 Manes.11G120200 Manes.06G168600 Manes.11G015700 Manes.05G016100 Manes.15G020500 Manes.05G084200 Manes.13G034400 Manes.14G126500 Manes.17G014700 Manes.08G132600 Manes.14G061300 Manes.05G141900 Manes.02G153600 Manes.05G159000
Manes.07G126500 Manes.17G084400 Manes.05G188600 Manes.02G165100 Manes.11G125000 Manes.11G165100 Manes.13G070100 Manes.06G162300 Manes.09G177500 Manes.15G082600 Manes.12G003400 Manes.16G022200 Manes.05G201500 Manes.15G163500 Manes.06G097600 Manes.06G126400 Manes.02G035700 Manes.06G052400 Manes.01G007500 Manes.14G005100 Manes.16G019200 Manes.17G041900 Manes.15G090700 Manes.01G057700 Manes.07G064800
Manes.15G140800 Manes.09G151400 Manes.11G049600 Manes.16G037300 Manes.08G048500 Manes.05G153700 Manes.12G051100 Manes.01G224600 Manes.05G029300 Manes.09G056300 Manes.09G003900 Manes.07G120100 Manes.02G169300 Manes.15G083600 Manes.12G022300 Manes.10G101800 Manes.13G105900 Manes.11G142600 Manes.17G114200 Manes.04G033500 Manes.16G124900 Manes.12G036200 Manes.04G051100 Manes.09G089800 Manes.S100200
Manes.02G193700 Manes.03G068800 Manes.06G050300 Manes.05G182100 Manes.08G018000 Manes.01G216800 Manes.13G138600 Manes.01G255300 Manes.10G009500 Manes.11G082600 Manes.10G095200 Manes.12G012800 Manes.18G038100 Manes.15G147000 Manes.09G005900 Manes.11G058700 Manes.10G057900 Manes.05G052300 Manes.01G089800 Manes.18G081200 Manes.07G028200 Manes.14G043700 Manes.09G056600 Manes.15G122100 Manes.12G099500
Manes.17G040500

Regulon: Manes.02G208000 targets
